Alanine, aspartate and glutamate metabolism - Niastella koreensis
KEGG pathway nko00250
Organism: Niastella koreensis (Prokaryotes > Bacteria > Bacteroidota > Niastella)
Projected from a reference pathway through KEGG orthologs, so not all of it need apply to this organism.
Class: Metabolism > Amino acid metabolism

Reactions:
* L-Glutamate <=> Ammonia + 2-Oxoglutarate. L-Glutamate + NAD+ + H2O <=> 2-Oxoglutarate + Ammonia + NADH + H+ (R00243, EC 1.4.1.3). Catalysed by glutamate dehydrogenase (NAD(P)+): Niako_5035.
* L-Glutamate <=> Ammonia + 2-Oxoglutarate. L-Glutamate + NADP+ + H2O <=> 2-Oxoglutarate + Ammonia + NADPH + H+ (R00248, EC 1.4.1.13, 1.4.1.3). Catalysed by glutamate dehydrogenase (NAD(P)+): Niako_5035; glutamate synthase (NADPH) large chain: Niako_0108; glutamate synthase (NADPH) small chain: Niako_0109.
* L-Glutamine + 2-Oxoglutarate => L-Glutamate. 2 L-Glutamate + NADP+ <=> L-Glutamine + 2-Oxoglutarate + NADPH + H+ (R00114, EC 1.4.1.13). Catalysed by glutamate synthase (NADPH) large chain: Niako_0108; glutamate synthase (NADPH) small chain: Niako_0109.
* L-Glutamate => L-Glutamine. ATP + L-Glutamate + Ammonia <=> ADP + Orthophosphate + L-Glutamine (R00253, EC 6.3.1.2). Catalysed by glutamine synthetase: Niako_4718.
* L-Glutamine => Ammonia + L-Glutamate. L-Glutamine + H2O <=> L-Glutamate + Ammonia (R00256, EC 3.5.1.2, 6.3.5.5). Catalysed by glutaminase: Niako_2129; carbamoyl-phosphate synthase large subunit: Niako_5777; carbamoyl-phosphate synthase small subunit: Niako_4454; phosphoribosylformylglycinamidine synthase subunit PurQ / glutaminase: Niako_7349.
* L-Glutamine => Carbamoyl phosphate. 2 ATP + L-Glutamine + HCO3- + H2O <=> 2 ADP + Orthophosphate + L-Glutamate + Carbamoyl phosphate (R00575, EC 6.3.5.5). Catalysed by carbamoyl-phosphate synthase large subunit: Niako_5777; carbamoyl-phosphate synthase small subunit: Niako_4454.
* 2-Oxoglutaramate => 2-Oxoglutarate. 2-Oxoglutaramate + H2O <=> 2-Oxoglutarate + Ammonia (R00269, EC 3.5.1.3). Catalysed by omega-amidase: Niako_6323.
* L-Glutamine => D-Glucosamine 6-phosphate. L-Glutamine + D-Fructose 6-phosphate <=> L-Glutamate + D-Glucosamine 6-phosphate (R00768, EC 2.6.1.16). Catalysed by glutamine---fructose-6-phosphate transaminase (isomerizing): Niako_0332.
* L-Glutamine => 5-Phosphoribosylamine. 5-Phosphoribosylamine + Diphosphate + L-Glutamate <=> L-Glutamine + 5-Phospho-alpha-D-ribose 1-diphosphate + H2O (R01072, EC 2.4.2.14). Catalysed by amidophosphoribosyltransferase: Niako_6094.
* (S)-1-Pyrroline-5-carboxylate <=> L-Glutamate. (S)-1-Pyrroline-5-carboxylate + NAD+ + 2 H2O <=> L-Glutamate + NADH + H+ (R00707, EC 1.2.1.88). Catalysed by 1-pyrroline-5-carboxylate dehydrogenase: Niako_1165.
* (S)-1-Pyrroline-5-carboxylate <=> L-Glutamate. (S)-1-Pyrroline-5-carboxylate + NADP+ + 2 H2O <=> L-Glutamate + NADPH + H+ (R00708, EC 1.2.1.88). Catalysed by 1-pyrroline-5-carboxylate dehydrogenase: Niako_1165.
* Pyruvate => L-Alanine. L-Alanine + NAD+ + H2O <=> Pyruvate + Ammonia + NADH + H+ (R00396, EC 1.4.1.1). Catalysed by alanine dehydrogenase: Niako_6955.
* 2-Oxosuccinamate => Oxaloacetate. 2-Oxosuccinamate + H2O <=> Oxaloacetate + Ammonia (R00348, EC 3.5.1.3). Catalysed by omega-amidase: Niako_6323.
* L-Aspartate <=> Oxaloacetate. L-Aspartate + 2-Oxoglutarate <=> Oxaloacetate + L-Glutamate (R00355, EC 2.6.1.1). Catalysed by aspartate aminotransferase: Niako_0287, Niako_1001, Niako_6088.
* L-Aspartate => Oxaloacetate. L-Aspartate + H2O + Oxygen <=> Oxaloacetate + Ammonia + Hydrogen peroxide (R00357, EC 1.4.3.16). Catalysed by L-aspartate oxidase: Niako_6682.
* L-Asparagine => L-Aspartate. L-Asparagine + H2O <=> L-Aspartate + Ammonia (R00485, EC 3.5.1.1). Catalysed by L-asparaginase: Niako_2123, Niako_6385; L-asparaginase / beta-aspartyl-peptidase: Niako_3196.
* L-Aspartate => Fumarate. L-Aspartate <=> Fumarate + Ammonia (R00490, EC 4.3.1.1). Catalysed by aspartate ammonia-lyase: Niako_2124.
* L-Aspartate <=> D-Aspartate (R00491, EC 5.1.1.13). Catalysed by aspartate racemase: Niako_5437.
* L-Aspartate <=> L-Asparagine. ATP + L-Aspartate + L-Glutamine + H2O <=> AMP + Diphosphate + L-Asparagine + L-Glutamate (R00578, EC 6.3.5.4). Catalysed by asparagine synthase (glutamine-hydrolysing): Niako_6572.
* L-Aspartate => N6-(1,2-Dicarboxyethyl)-AMP. GTP + IMP + L-Aspartate <=> GDP + Orthophosphate + N6-(1,2-Dicarboxyethyl)-AMP (R01135, EC 6.3.4.4). Catalysed by adenylosuccinate synthase: Niako_3818, Niako_5603.
* N6-(1,2-Dicarboxyethyl)-AMP => Fumarate. N6-(1,2-Dicarboxyethyl)-AMP <=> Fumarate + AMP (R01083, EC 4.3.2.2). Catalysed by adenylosuccinate lyase: Niako_3024.
* L-Aspartate => N-Carbamoyl-L-aspartate. Carbamoyl phosphate + L-Aspartate <=> Orthophosphate + N-Carbamoyl-L-aspartate (R01397, EC 2.1.3.2). Catalysed by aspartate carbamoyltransferase catalytic subunit: Niako_1167.
* L-Aspartate => N-(L-Arginino)succinate. ATP + L-Citrulline + L-Aspartate <=> AMP + Diphosphate + N-(L-Arginino)succinate (R01954, EC 6.3.4.5). Catalysed by argininosuccinate synthase: Niako_5689.
* N-(L-Arginino)succinate => Fumarate. N-(L-Arginino)succinate <=> Fumarate + L-Arginine (R01086, EC 4.3.2.1). Catalysed by argininosuccinate lyase: Niako_5695.
